Pathway: Valine, leucine and isoleucine biosynthesis - Deinococcus radiopugnans
KEGG pathway dsw00290
Organism: Deinococcus radiopugnans (Prokaryotes > Bacteria > Deinococcota > Deinococcus)
The steps and any description are KEGG's general ones. This genome's genes are matched to them by orthology.
Class: Metabolism > Amino acid metabolism

[Valine/isoleucine biosynthesis, pyruvate => valine / 2-oxobutanoate => isoleucine (module M00019, partly present)]
1) Pyruvate => (S)-2-Acetolactate. (S)-2-Acetolactate + CO2 <=> 2 Pyruvate (R00226, EC 2.2.1.6). Catalysed by acetolactate synthase I/III small subunit: QR90_09650.
2) (S)-2-Acetolactate <=> 3-Hydroxy-3-methyl-2-oxobutanoic acid (R05071, EC 1.1.1.86). Catalysed by ketol-acid reductoisomerase: QR90_09655.
3) 3-Hydroxy-3-methyl-2-oxobutanoic acid <=> (R)-2,3-Dihydroxy-3-methylbutanoate. (R)-2,3-Dihydroxy-3-methylbutanoate + NADP+ <=> 3-Hydroxy-3-methyl-2-oxobutanoic acid + NADPH + H+ (R04440, EC 1.1.1.86). Catalysed by ketol-acid reductoisomerase: QR90_09655.
* Alternative to steps 2-3: (S)-2-Acetolactate => (R)-2,3-Dihydroxy-3-methylbutanoate. (R)-2,3-Dihydroxy-3-methylbutanoate + NADP+ <=> (S)-2-Acetolactate + NADPH + H+ (R04439, EC 1.1.1.86). Catalysed by ketol-acid reductoisomerase: QR90_09655.
4) (R)-2,3-Dihydroxy-3-methylbutanoate => 3-Methyl-2-oxobutanoic acid. (R)-2,3-Dihydroxy-3-methylbutanoate <=> 3-Methyl-2-oxobutanoic acid + H2O (R04441, EC 4.2.1.9). Catalysed by dihydroxy-acid dehydratase: QR90_02690.
5) 3-Methyl-2-oxobutanoic acid => L-Valine. L-Valine + 2-Oxoglutarate <=> 3-Methyl-2-oxobutanoic acid + L-Glutamate (R01214, EC 2.6.1.42). Catalysed by branched-chain amino acid aminotransferase: QR90_10210.
6) New starting compound: 2-Oxobutanoate => (S)-2-Aceto-2-hydroxybutanoate. Pyruvate + 2-Oxobutanoate <=> (S)-2-Aceto-2-hydroxybutanoate + CO2 (R08648, EC 2.2.1.6). Catalysed by acetolactate synthase I/III small subunit: QR90_09650.
7) (S)-2-Aceto-2-hydroxybutanoate <=> (R)-3-Hydroxy-3-methyl-2-oxopentanoate (R05069, EC 1.1.1.86). Catalysed by ketol-acid reductoisomerase: QR90_09655.
8) (R)-3-Hydroxy-3-methyl-2-oxopentanoate <=> (R)-2,3-Dihydroxy-3-methylpentanoate. (R)-2,3-Dihydroxy-3-methylpentanoate + NADP+ <=> (R)-3-Hydroxy-3-methyl-2-oxopentanoate + NADPH + H+ (R05068, EC 1.1.1.86). Catalysed by ketol-acid reductoisomerase: QR90_09655.
9) (R)-2,3-Dihydroxy-3-methylpentanoate => (S)-3-Methyl-2-oxopentanoic acid. (R)-2,3-Dihydroxy-3-methylpentanoate <=> (S)-3-Methyl-2-oxopentanoic acid + H2O (R05070, EC 4.2.1.9). Catalysed by dihydroxy-acid dehydratase: QR90_02690.
10) (S)-3-Methyl-2-oxopentanoic acid => L-Isoleucine. L-Isoleucine + 2-Oxoglutarate <=> (S)-3-Methyl-2-oxopentanoic acid + L-Glutamate (R02199, EC 2.6.1.42). Catalysed by branched-chain amino acid aminotransferase: QR90_10210.

[Leucine biosynthesis, 2-oxoisovalerate => 2-oxoisocaproate (module M00432, partly present)]
1) 3-Methyl-2-oxobutanoic acid + Acetyl-CoA => alpha-Isopropylmalate. alpha-Isopropylmalate + CoA <=> Acetyl-CoA + 3-Methyl-2-oxobutanoic acid + H2O (R01213, EC 2.3.3.13). Catalysed by 2-isopropylmalate synthase: QR90_05985.
2) alpha-Isopropylmalate <=> (2R,3S)-3-Isopropylmalate. alpha-Isopropylmalate <=> 2-Isopropylmaleate + H2O (R03968, EC 4.2.1.33). Catalysed by 3-isopropylmalate/(R)-2-methylmalate dehydratase large subunit: QR90_07600. Then: (2R,3S)-3-Isopropylmalate <=> 2-Isopropylmaleate + H2O (R04001, EC 4.2.1.33). Catalysed by 3-isopropylmalate/(R)-2-methylmalate dehydratase large subunit: QR90_07600.
3) (2R,3S)-3-Isopropylmalate => 4-Methyl-2-oxopentanoate. (2R,3S)-3-Isopropylmalate + NAD+ <=> (2S)-2-Isopropyl-3-oxosuccinate + NADH + H+ (R04426, EC 1.1.1.85). Catalysed by 3-isopropylmalate dehydrogenase: QR90_05160. Then: 4-Methyl-2-oxopentanoate + CO2 <=> (2S)-2-Isopropyl-3-oxosuccinate (R01652). Non-enzymatic.

[Further reactions]
* L-Threonine => 2-Oxobutanoate. L-Threonine <=> 2-Oxobutanoate + Ammonia (R00996, EC 4.3.1.19). Catalysed by threonine dehydratase: QR90_07365, QR90_07685.
* (R)-2-Methylmalate => 2-Methylmaleate. (R)-2-Methylmalate <=> 2-Methylmaleate + H2O (R03896, EC 4.2.1.35). Catalysed by 3-isopropylmalate/(R)-2-methylmalate dehydratase large subunit: QR90_07600.
* 2-Methylmaleate => D-erythro-3-Methylmalate. 2-Methylmaleate + H2O <=> D-erythro-3-Methylmalate (R03898, EC 4.2.1.35). Catalysed by 3-isopropylmalate/(R)-2-methylmalate dehydratase large subunit: QR90_07600.
* D-erythro-3-Methylmalate => 2-Oxobutanoate. 2-Oxobutanoate + CO2 + NADH + H+ <=> D-erythro-3-Methylmalate + NAD+ (R00994, EC 1.1.1.85). Catalysed by 3-isopropylmalate dehydrogenase: QR90_05160.
* 3-Methyl-2-oxobutanoic acid => L-Valine. L-Valine + H2O + NAD+ <=> 3-Methyl-2-oxobutanoic acid + Ammonia + NADH + H+ (R01434, EC 1.4.1.9). Catalysed by leucine dehydrogenase: QR90_13545.
* (S)-3-Methyl-2-oxopentanoic acid => L-Isoleucine. L-Isoleucine + NAD+ + H2O <=> (S)-3-Methyl-2-oxopentanoic acid + Ammonia + NADH + H+ (R02196, EC 1.4.1.9). Catalysed by leucine dehydrogenase: QR90_13545.
* L-Leucine <=> 4-Methyl-2-oxopentanoate. L-Leucine + H2O + NAD+ <=> 4-Methyl-2-oxopentanoate + Ammonia + NADH + H+ (R01088, EC 1.4.1.9). Catalysed by leucine dehydrogenase: QR90_13545.
* L-Leucine <=> 4-Methyl-2-oxopentanoate. L-Leucine + 2-Oxoglutarate <=> 4-Methyl-2-oxopentanoate + L-Glutamate (R01090, EC 2.6.1.42). Catalysed by branched-chain amino acid aminotransferase: QR90_10210.

[Compounds on the reference map, across all species]
Pyruvate; Acetyl-CoA; 2-Oxobutanoate; L-Leucine; 3-Methyl-2-oxobutanoic acid; L-Valine; L-Threonine; 4-Methyl-2-oxopentanoate; L-Isoleucine; (S)-3-Methyl-2-oxopentanoic acid; 2-Methylmaleate; alpha-Isopropylmalate; (R)-2-Methylmalate; 2-Isopropylmaleate; 3-Hydroxy-3-methyl-2-oxobutanoic acid; (2S)-2-Isopropyl-3-oxosuccinate; (R)-2,3-Dihydroxy-3-methylbutanoate; (2R,3S)-3-Isopropylmalate; (S)-2-Aceto-2-hydroxybutanoate; (R)-2,3-Dihydroxy-3-methylpentanoate; (S)-2-Acetolactate; D-erythro-3-Methylmalate; (R)-3-Hydroxy-3-methyl-2-oxopentanoate

[Related pathways]
* Glycine, serine and threonine metabolism; Valine, leucine and isoleucine degradation; Pyruvate metabolism
